Riboflavin/FAD biosynthesis in Labrys KNU-23

Genome GCF_008330945.1 (Alphaproteobacteria); 8 of 12 orthologous groups present.

- ribA, GTP cyclohydrolase II (COG0807; EC 3.5.4.25): FZC33_RS14275 (WP_149251660.1, 431 aa)
  GTP + 4 H2O = 2,5-diamino-6-hydroxy-4-(5-phosphoribosylamino)-pyrimidine + formate + 2 phosphate + 3 H(+)
- ArfB, 2-amino-5-formylamino-6-ribosylaminopyrimidin-4-one 5'-monophosphate deformylase (COG1402; EC 3.5.1.102): FZC33_RS07005 (WP_149250224.1, 268 aa), FZC33_RS16325 (WP_149252014.1, 274 aa)
  2-amino-5-formylamino-6-(5-phospho-D-ribosylamino)pyrimidin-4(3H)-one + H2O = 2,5-diamino-6-(1-D-ribosylamino)pyrimidin-4(3H)-one 5'-phosphate + formate + H(+)
- RibD1, Diaminohydroxyphosphoribosylaminopyrimidine deaminase (COG0117; EC 3.5.4.26): FZC33_RS12575 (WP_246683791.1, 383 aa)
  2,5-diamino-6-hydroxy-4-(5-phosphoribosylamino)-pyrimidine + H2O + H(+) = 5-amino-6-(5-phospho-D-ribosylamino)uracil + NH4(+)
- RibD2, 5-amino-6-(5-phosphoribosylamino)uracil reductase (COG1985; EC 1.1.1.193): FZC33_RS12575 (WP_246683791.1, 383 aa)
  5-amino-6-(5-phospho-D-ribitylamino)uracil + NADP(+) = 5-amino-6-(5-phospho-D-ribosylamino)uracil + NADPH + H(+)
- RibB, 3,4-dihydroxy-2-butanone 4-phosphate synthase (COG0108; EC 4.1.99.12): FZC33_RS14275 (WP_149251660.1, 431 aa)
  D-ribulose 5-phosphate = (2S)-2-hydroxy-3-oxobutyl phosphate + formate + H(+)
- RibE, 6,7-dimethyl-8-ribityllumazine synthase (COG0054; EC 2.5.1.78): FZC33_RS02105 (WP_149249346.1, 144 aa), FZC33_RS12565 (WP_149251352.1, 175 aa)
  (2S)-2-hydroxy-3-oxobutyl phosphate + 5-amino-6-(D-ribitylamino)uracil = 6,7-dimethyl-8-(1-D-ribityl)lumazine + phosphate + 2 H2O + H(+)
- RibC, Riboflavin synthase (COG0307; EC 2.5.1.9): FZC33_RS12570 (WP_149251353.1, 209 aa), FZC33_RS33640 (WP_149255101.1, 236 aa)
  2 6,7-dimethyl-8-(1-D-ribityl)lumazine + H(+) = 5-amino-6-(D-ribitylamino)uracil + riboflavin
- RibF1, FAD synthase (COG0196; EC 2.7.7.2): FZC33_RS08880 (WP_149250534.1, 270 aa), FZC33_RS27715 (WP_149254063.1, 319 aa)
  FMN + ATP + H(+) = FAD + diphosphate
Not found in this genome: gch3 (COG2429), RibCA (COG1731), RifK (COG1339), RibL (COG0615)
